Organism: Actinokineospora spheciospongiae. Proteins placed by automatic annotation (unreviewed entries).

Other members. Genes: UO65_6503 (W7INB3)

Pathway: phytoene biosynthesis (carotenoid biosynthesis) in Actinokineospora spheciospongiae.
